Transport, extracellular in Acinetobacter apis ANC 5114
Subsystem of EMBL GEMs Acinetobacter apis ANC 5114, a genome-scale metabolic model of Acinetobacter apis ANC 5114. It holds 38 reactions and 24 genes.
The model file names no subsystems; reactions are grouped by the subsystem or pathway that their identifiers have in BiGG, VMH, KEGG or MetaCyc, so a group may be only a fragment of its pathway.

reaction | equation | compartment | EC | gene rule | PMID
4 aminobutyrate reversible transport in via proton symport | 4-Aminobutanoate [extracellular space] + H+ [extracellular space] ⇌ 4-Aminobutanoate [cytosol] + H+ [cytosol] | several | - | WP_088822364.1 or WP_088823663.1 | -
Acetaldehyde reversible transport | Acetaldehyde [extracellular space] ⇌ Acetaldehyde [cytosol] | several | - | none (spontaneous) | -
Adenine transport in via proton symport | Adenine [extracellular space] + H+ [extracellular space] → Adenine [cytosol] + H+ [cytosol] | several | - | WP_088822252.1 | -
2 oxoglutarate reversible transport via symport | 2-Oxoglutarate [extracellular space] + H+ [extracellular space] ⇌ 2-Oxoglutarate [cytosol] + H+ [cytosol] | several | - | WP_088824099.1 | -
L alanine reversible transport via proton symport | L-Alanine [extracellular space] + H+ [extracellular space] ⇌ L-Alanine [cytosol] + H+ [cytosol] | several | - | WP_088822915.1 | -
Aspartate transport via proton symport (2 H) | L-Aspartate [extracellular space] + 2 H+ [extracellular space] → L-Aspartate [cytosol] + 2 H+ [cytosol] | several | - | WP_088822655.1 | -
Benzoate transport (diffusion) | Benzoate [extracellular space] ⇌ Benzoate [cytosol] | several | - | none (spontaneous) | -
Choline transport via proton symport | Choline [extracellular space] + H+ [extracellular space] ⇌ Choline [cytosol] + H+ [cytosol] | several | - | WP_088822298.1 | -
CO2 transporter via diffusion | CO2 [extracellular space] ⇌ CO2 [cytosol] | several | - | none (spontaneous) | -
Deoxyadenosine transport in via proton symport | Deoxyadenosine [extracellular space] + H+ [extracellular space] → Deoxyadenosine [cytosol] + H+ [cytosol] | several | - | WP_088822810.1 | -
Deoxycytidine transport in via proton symport | Deoxycytidine [extracellular space] + H+ [extracellular space] → Deoxycytidine [cytosol] + H+ [cytosol] | several | - | WP_088822810.1 | -
Deoxyuridine transport in via proton symport | Deoxyuridine [extracellular space] + H+ [extracellular space] → Deoxyuridine [cytosol] + H+ [cytosol] | several | - | WP_088822810.1 | -
Ethanolamine transport via diffusion  extracellular | Ethanolamine [extracellular space] ⇌ Ethanolamine [cytosol] | several | - | - | -
Fumarate transport via proton symport (2 H) | Fumarate [extracellular space] + 2 H+ [extracellular space] → Fumarate [cytosol] + 2 H+ [cytosol] | several | - | WP_088822655.1 | -
D-glucose transport in via proton symport | D-Glucose [extracellular space] + H+ [extracellular space] → D-Glucose [cytosol] + H+ [cytosol] | several | - | WP_088822499.1 | -
Glycolate transport via proton symport, reversible | Glycolate [extracellular space] + H+ [extracellular space] ⇌ Glycolate [cytosol] + H+ [cytosol] | several | - | - | -
Glycine reversible transport via proton symport | Glycine [extracellular space] + H+ [extracellular space] ⇌ Glycine [cytosol] + H+ [cytosol] | several | - | WP_088822915.1 | -
Guanine reversible transport via proton symport | Guanine [extracellular space] + H+ [extracellular space] → Guanine [cytosol] + H+ [cytosol] | several | - | WP_088822252.1 or WP_088822881.1 | -
H2O transport via diffusion | H2O [extracellular space] ⇌ H2O [cytosol] | several | - | none (spontaneous) | -
H2St | Hydrogen sulfide [extracellular space] ⇌ Hydrogen sulfide [cytosol] | several | - | none (spontaneous) | -
Hypoxanthine reversible transport via proton symport | H+ [extracellular space] + Hypoxanthine [extracellular space] → H+ [cytosol] + Hypoxanthine [cytosol] | several | - | WP_088822881.1 | -
L lactate reversible transport via proton symport | H+ [extracellular space] + L-Lactate [extracellular space] ⇌ H+ [cytosol] + L-Lactate [cytosol] | several | - | - | -
L lysine reversible transport via proton symport | H+ [extracellular space] + L-Lysine [extracellular space] → H+ [cytosol] + L-Lysine [cytosol] | several | - | WP_088822250.1 | -
Malate transport via proton symport (2 H) | 2 H+ [extracellular space] + L-Malate [extracellular space] → 2 H+ [cytosol] + L-Malate [cytosol] | several | - | WP_088822655.1 | -
Sodium proton antiporter  HNA is 11 | Sodium [cytosol] + H+ [extracellular space] → H+ [cytosol] + Sodium [extracellular space] | several | - | WP_088823823.1 or WP_088823824.1 or WP_088823825.1 or WP_088823826.1 or WP_088824058.1 or WP_088824059.1 | -
Ammonia reversible transport | Ammonium [extracellular space] ⇌ Ammonium [cytosol] | several | - | WP_088824240.1 (can also be spontaneous) | -
NMN permease | NMN [extracellular space] → NMN [cytosol] | several | - | WP_088823278.1 | -
O2 transport  diffusion | O2 [extracellular space] ⇌ O2 [cytosol] | several | - | none (spontaneous) | -
Phosphate reversible transport via symport | H+ [extracellular space] + Phosphate [extracellular space] ⇌ H+ [cytosol] + Phosphate [cytosol] | several | - | WP_088822980.1 | -
L proline reversible transport via proton symport | H+ [extracellular space] + L-Proline [extracellular space] ⇌ H+ [cytosol] + L-Proline [cytosol] | several | - | WP_088822545.1 or WP_088824157.1 | -
Pyridoxine transport via diffusion | Pyridoxine [extracellular space] ⇌ Pyridoxine [cytosol] | several | - | - | -
L-serine via sodium symport | Sodium [extracellular space] + L-Serine [extracellular space] → Sodium [cytosol] + L-Serine [cytosol] | several | - | WP_088822702.1 | -
Spermidine transport out via proton antiport | Spermidine [cytosol] + H+ [extracellular space] → H+ [cytosol] + Spermidine [extracellular space] | several | - | WP_088823559.1 | -
Succinate transport via proton symport (2 H) | 2 H+ [extracellular space] + Succinate [extracellular space] → 2 H+ [cytosol] + Succinate [cytosol] | several | - | WP_088822655.1 | -
Succinate transport via proton symport | H+ [extracellular space] + Succinate [extracellular space] ⇌ H+ [cytosol] + Succinate [cytosol] | several | - | - | -
Thiamine transport in via proton symport | H+ [extracellular space] + Thiamin [extracellular space] → H+ [cytosol] + Thiamin [cytosol] | several | - | - | -
L-threonine  via sodium symport | Sodium [extracellular space] + L-Threonine [extracellular space] → Sodium [cytosol] + L-Threonine [cytosol] | several | - | WP_088822702.1 | -
Uridine transport in via proton symport | H+ [extracellular space] + Uridine [extracellular space] → H+ [cytosol] + Uridine [cytosol] | several | - | WP_088822810.1 | -

Genes: WP_088822364.1, WP_088823663.1, WP_088822252.1, WP_088824099.1, WP_088822915.1, WP_088822655.1, WP_088822298.1, WP_088822810.1, WP_088822499.1, WP_088822881.1, WP_088822250.1, WP_088823823.1, WP_088823824.1, WP_088823825.1, WP_088823826.1, WP_088824058.1, WP_088824059.1, WP_088824240.1, WP_088823278.1, WP_088822980.1, WP_088822545.1, WP_088824157.1, WP_088822702.1, WP_088823559.1